A KEGG organism pathway
Organism: Methanosarcina flavescens (Prokaryotes > Archaea > Methanobacteriota > Methanosarcina)
Derived from the reference map by orthology, which does not show that the pathway is active here.

Reactions:
D-Glucose 1-phosphate => dTDP-glucose. dTTP + D-Glucose 1-phosphate <=> Diphosphate + dTDP-glucose (R02328, EC 2.7.7.24). Catalysed by glucose-1-phosphate thymidylyltransferase: AOB57_010515, AOB57_002620; UDP-N-acetylglucosamine diphosphorylase / glucose-1-phosphate thymidylyltransferase / UDP-N-acetylgalactosamine diphosphorylase / glucosamine-1-phosphate N-acetyltransferase / galactosamine-1-phosphate N-acetyltransferase: AOB57_002635.
dTDP-glucose => dTDP-4-oxo-6-deoxy-D-glucose. dTDP-glucose <=> dTDP-4-oxo-6-deoxy-D-glucose + H2O (R06513, EC 4.2.1.46). Catalysed by dTDP-glucose 4,6-dehydratase: rfbB (AOB57_010525).

Compounds on the reference map, across all species:
D-Glucose 1-phosphate; dTDP-glucose; dTDP-4-amino-4,6-dideoxy-D-glucose; Acarbose; dTDP-4-oxo-6-deoxy-D-glucose; Validamycin A; 2-epi-5-epi-Valiolone; 2-epi-5-epi-Valiolone 7-phosphate; 5-epi-Valiolone 7-phosphate; 5-epi-Valiolone; 2-Keto-5-epi-valiolone; Valienone; Valienone 7-phosphate; Salbostatin; Cetoniacytone A; Validoxylamine A; alpha-D-Sedoheptulopyranose 7-phosphate; Acarbose 7IV-phosphate; 5-epi-Valiolol 7-phosphate; 1-epi-Valienol 7-phosphate; 1,7-Diphospho-1-epi-valienol; NDP-1-epi-valienol 7-phosphate; dTDP-acarviose-7-phosphate; 1-epi-Valienol 1-phosphate; NDP-1-epi-valienol; Salbostatin 6'-phosphate; Validamine 7-phosphate; Validone 7-phosphate; Validoxylamine A 7'-phosphate; 2-Amino-5-epi-valiolone; 2-Aminovalienone; Cetoniacytone B; Validamycin B; Valienol 1-phosphate; GDP-valienol; Valienol 7-phosphate

Name of this pathway: Acarbose and validamycin biosynthesis - Methanosarcina flavescens
KEGG pathway mfz00525
Class: Metabolism > Biosynthesis of other secondary metabolites

Related pathways:
Pentose phosphate pathway; Amino sugar and nucleotide sugar metabolism
